L-alanine degradation via dehydrogenase pathway in Cytobacillus horneckiae

Class: Amino-acid degradation. Proteins placed by automatic annotation (unreviewed entries).

Sub-pathway: NH(3) and pyruvate from L-alanine
Step 1 of 1: alanine dehydrogenase (EC 1.4.1.1). Genes: ald (CWS20_17150, A0A2N0ZE81)
  L-alanine + NAD(+) + H2O = pyruvate + NH4(+) + NADH + H(+) [RHEA:18405]
